Organism: Streptomyces griseoruber. Proteins placed by automatic annotation (unreviewed entries).

Member: UDP-N-acetylglucosamine diphosphorylase (EC 2.7.7.23); glucosamine-1-phosphate N-acetyltransferase (EC 2.3.1.157). Genes: glmU (AQJ64_31055, A0A101SQX4)
  N-acetyl-alpha-D-glucosamine 1-phosphate + UTP + H(+) = UDP-N-acetyl-alpha-D-glucosamine + diphosphate [RHEA:13509]
  alpha-D-glucosamine 1-phosphate + acetyl-CoA = N-acetyl-alpha-D-glucosamine 1-phosphate + CoA + H(+) [RHEA:13725]

Pathway: LPS lipid A biosynthesis (bacterial outer membrane biogenesis) in Streptomyces griseoruber.
